Predicted complex ALKBH4-LRWD1-ORC2-ORC3 and others
Organism: Homo sapiens
Complex Portal accession: CPX-23929

Components:
1. ORC5 (Origin recognition complex subunit 5, UniProt O43913)
2. ORC2 (Origin recognition complex subunit 2, UniProt Q13416)
3. ALKBH4 (Alpha-ketoglutarate-dependent dioxygenase alkB homolog 4, UniProt Q9NXW9)
4. ORC3 (Origin recognition complex subunit 3, UniProt Q9UBD5)
5. LRWD1 (Leucine-rich repeat and WD repeat-containing protein 1, UniProt Q9UFC0)

hu.MAP: huMAP3_09702.1
Evidence: machine learning method evidence used in automatic assertion (ECO:0008004)